2-deoxy-D-ribose 1-phosphate degradation in Scytalopus superciliaris

Class: Carbohydrate degradation. Proteins placed by automatic annotation (unreviewed entries).

Sub-pathway: D-glyceraldehyde 3-phosphate and acetaldehyde from 2-deoxy-alpha-D-ribose 1-phosphate
Step 2 of 2: deoxyribose-phosphate aldolase (EC 4.1.2.4). Genes: Dera (SCYSUP_R10121, A0A7L1YXR3)
  2-deoxy-D-ribose 5-phosphate = D-glyceraldehyde 3-phosphate + acetaldehyde [RHEA:12821]
